# Histidine metabolism - Carnobacterium sp. 17-4
KEGG pathway crn00340
Organism: Carnobacterium sp. 17-4 (Prokaryotes > Bacteria > Bacilli > Carnobacterium)
The steps and any description are KEGG's general ones. This genome's genes are matched to them by orthology.
Class: Metabolism > Amino acid metabolism

Reactions
L-Histidinol phosphate => L-Histidinol. L-Histidinol phosphate + H2O <=> L-Histidinol + Orthophosphate (R03013, EC 3.1.3.15). Catalysed by histidinol-phosphatase (PHP family): hisJ (CAR_c19490), hisK (CAR_c23200).
L-Glutamate + L-Cysteine => gamma-L-Glutamyl-L-cysteine. ATP + L-Glutamate + L-Cysteine <=> ADP + Orthophosphate + gamma-L-Glutamyl-L-cysteine (R00894, EC 6.3.2.2). Catalysed by glutamate---cysteine ligase: CAR_c08600.
Imidazole-4-acetaldehyde => Imidazole-4-acetate. Imidazole-4-acetaldehyde + NAD+ + H2O <=> Imidazole-4-acetate + NADH + H+ (R04065, EC 1.2.1.3). Catalysed by aldehyde dehydrogenase (NAD+): ywdH (CAR_c19210).
